AGORA2 Achromobacter xylosoxidans ERR2221245: Tryptophan metabolism
Organism: Achromobacter xylosoxidans ERR2221245
14 reactions and 23 genes.

1. Acetyl Coenzyme A C-Acetyltransferase, EC 2.3.1.9
   2 Acetyl-CoA ⇌ Acetoacetyl-CoA + CoA  (cytosol)
   Genes: (ERR2221245.contigs.RAST.CDS.264 or ERR2221245.contigs.RAST.CDS.1160 or ERR2221245.contigs.RAST.CDS.2509 or ERR2221245.contigs.RAST.CDS.2505 or ERR2221245.contigs.RAST.CDS.4149 or ERR2221245.contigs.RAST.CDS.4568 or ERR2221245.contigs.RAST.CDS.6201 or ERR2221245.contigs.RAST.CDS.1570 or ERR2221245.contigs.RAST.CDS.4561) or (ERR2221245.contigs.RAST.CDS.4568 or ERR2221245.contigs.RAST.CDS.264 or ERR2221245.contigs.RAST.CDS.4382 or ERR2221245.contigs.RAST.CDS.6201 or ERR2221245.contigs.RAST.CDS.2509 or ERR2221245.contigs.RAST.CDS.2505 or ERR2221245.contigs.RAST.CDS.4149)

2. anthranilate synthase, EC 4.1.3.27
   chorismate + L-glutamine → anthranilate + L-glutamate + H+ + Pyruvate  (cytosol)
   Genes: ERR2221245.contigs.RAST.CDS.3882 and ERR2221245.contigs.RAST.CDS.3883

3. anthranilate phosphoribosyltransferase, EC 2.4.2.18
   anthranilate + 5-Phospho-alpha-D-ribose 1-diphosphate → Diphosphate + N-(5-Phospho-D-ribosyl)anthranilate  (cytosol)
   Genes: ERR2221245.contigs.RAST.CDS.3884

4. phosphoribosylanthranilate isomerase, EC 5.3.1.24
   N-(5-Phospho-D-ribosyl)anthranilate ⇌ 1-(2-Carboxyphenylamino)-1-deoxy-D-ribulose 5-phosphate  (cytosol)
   Genes: ERR2221245.contigs.RAST.CDS.1794

5. indole-3-glycerol-phosphate synthase, EC 4.1.1.48
   1-(2-Carboxyphenylamino)-1-deoxy-D-ribulose 5-phosphate + H+ → C-(3-Indolyl)-glycerol 3-phosphate + CO2 + H2O  (cytosol)
   Genes: ERR2221245.contigs.RAST.CDS.3885

6. tryptophan synthase (indoleglycerol phosphate), EC 4.2.1.20
   C-(3-Indolyl)-glycerol 3-phosphate + L-serine → Glyceraldehyde 3-phosphate + H2O + L-tryptophan  (cytosol)
   Genes: (ERR2221245.contigs.RAST.CDS.4075 or ERR2221245.contigs.RAST.CDS.4832) and (ERR2221245.contigs.RAST.CDS.4076 or ERR2221245.contigs.RAST.CDS.4831)

7. (1S,2R)-1-C-(indol-3-yl)glycerol 3-phosphate, EC 4.2.1.20
   C-(3-Indolyl)-glycerol 3-phosphate ⇌ Glyceraldehyde 3-phosphate + Indole  (cytosol)
   Genes: (ERR2221245.contigs.RAST.CDS.4075 or ERR2221245.contigs.RAST.CDS.4832) and (ERR2221245.contigs.RAST.CDS.4831 or ERR2221245.contigs.RAST.CDS.4076)

8. tryptophan synthase (indole), EC 4.2.1.122, 4.2.1.20
   Indole + L-serine → H2O + L-tryptophan  (cytosol)
   Genes: (ERR2221245.contigs.RAST.CDS.4076 or ERR2221245.contigs.RAST.CDS.4831) and (ERR2221245.contigs.RAST.CDS.4832 or ERR2221245.contigs.RAST.CDS.4075)

9. L-Tryptophan:Oxygen 2, 3-Oxidoreductase (Decyclizing), EC 1.13.11.11, 1.13.11.52
   O2 + L-tryptophan → N-formyl-L-kynurenine  (cytosol)
   Genes: ERR2221245.contigs.RAST.CDS.5060

10. N-Formyl-L-Kynurenine Amidohydrolase, EC 3.5.1.9
   N-formyl-L-kynurenine + H2O → L-kynurenine + Formate + H+  (cytosol)
   Genes: ERR2221245.contigs.RAST.CDS.5062

11. anthranilate synthase 2, EC 4.1.3.27
   chorismate + Ammonium → anthranilate + H2O + H+ + Pyruvate  (cytosol)
   Genes: ERR2221245.contigs.RAST.CDS.3882 and ERR2221245.contigs.RAST.CDS.3883

12. 3-Hydroxy-L-Kynurenine Hydrolase, EC 3.7.1.3
   H2O + 3-hydroxy-L-kynurenine → 3-hydroxyanthranilate + L-alanine  (cytosol)
   Genes: ERR2221245.contigs.RAST.CDS.5561

13. 3-Hydroxyanthranilate 3, 4-Dioxygenase, EC 1.13.11.6
   3-hydroxyanthranilate + O2 → cis,cis-2-amino-3-(3-oxoprop-1-enyl)but-2-enedioate + H+  (cytosol)
   Genes: ERR2221245.contigs.RAST.CDS.3509

14. Quinolinate Synthase (Eukaryotic)
   cis,cis-2-amino-3-(3-oxoprop-1-enyl)but-2-enedioate → H2O + H+ + quinolinate(2-)  (cytosol)
   Genes: ERR2221245.contigs.RAST.CDS.3509

Genes: ERR2221245.contigs.RAST.CDS.3509, ERR2221245.contigs.RAST.CDS.264, ERR2221245.contigs.RAST.CDS.1160, ERR2221245.contigs.RAST.CDS.2509, ERR2221245.contigs.RAST.CDS.2505, ERR2221245.contigs.RAST.CDS.4149, ERR2221245.contigs.RAST.CDS.4568, ERR2221245.contigs.RAST.CDS.6201, ERR2221245.contigs.RAST.CDS.1570, ERR2221245.contigs.RAST.CDS.4561, ERR2221245.contigs.RAST.CDS.4382, ERR2221245.contigs.RAST.CDS.3884, ERR2221245.contigs.RAST.CDS.3882, ERR2221245.contigs.RAST.CDS.3883, ERR2221245.contigs.RAST.CDS.5062, ERR2221245.contigs.RAST.CDS.5561, ERR2221245.contigs.RAST.CDS.3885, ERR2221245.contigs.RAST.CDS.1794, ERR2221245.contigs.RAST.CDS.5060, ERR2221245.contigs.RAST.CDS.4075, ERR2221245.contigs.RAST.CDS.4832, ERR2221245.contigs.RAST.CDS.4076, ERR2221245.contigs.RAST.CDS.4831